Organism: Glycine max
Source: MapMan bin assignment (PLAZA 5.0)

Genes assigned to this bin (2):
- LOC100797038 (DNA repair protein XRCC4)
- LOC100798519 (DNA repair protein XRCC4)

MapMan bin: DNA damage response > nonhomologous end-joining (NHEJ) repair > LIG4-XRCC4 ligase complex > component XRCC4
Identifier: 14.4.3.2
Parent bin: DNA damage response > nonhomologous end-joining (NHEJ) repair > LIG4-XRCC4 ligase complex
